Organism: Zostera marina
Source: MapMan bin assignment (PLAZA 5.0)

Acetylation (17):
Zosma01g07310, Zosma01g10930, Zosma01g40420, Zosma02g00140, Zosma02g24240, Zosma03g08820, Zosma03g24140, Zosma03g31270, Zosma03g33260, Zosma03g36810, Zosma04g23020, Zosma05g12640, Zosma05g17940, Zosma05g29480, Zosma05g29550, Zosma05g31660, Zosma06g05040

Deacetylation (25):
Zosma01g01880, Zosma01g06880, Zosma01g21890, Zosma02g05850, Zosma02g14480, Zosma02g19140, Zosma03g03630, Zosma03g03910, Zosma03g05130, Zosma03g13910, Zosma03g15190, Zosma04g22960, Zosma04g23740, Zosma05g00270, Zosma05g06140, Zosma05g16310, Zosma05g17950, Zosma05g23710, Zosma06g07280, Zosma06g09210, Zosma06g10000, Zosma06g10160, Zosma06g18840, Zosma06g22250, Zosma06g29320

Lysine methylation (70):
Zosma05g10290, Zosma06g23280, Zosma05g23000, Zosma02g14710, Zosma01g00820, Zosma108g00010, Zosma05g31380, Zosma03g28200, Zosma06g04920, Zosma01g01470, Zosma06g29430, Zosma05g25400, Zosma154g00100, Zosma05g32170, Zosma05g33930, Zosma05g30470, Zosma03g12610, Zosma06g02440, Zosma05g08180, Zosma04g02340, Zosma01g13160, Zosma02g00010, Zosma03g00630, Zosma06g04910, Zosma06g04340,
Zosma01g06890, Zosma06g18780, Zosma06g03300, Zosma01g36570, Zosma01g19730, Zosma135g00010, Zosma06g29180, Zosma388g00010, Zosma05g17550, Zosma06g18570, Zosma04g21980, Zosma05g15110, Zosma06g02780, Zosma06g07470, Zosma06g08330, Zosma02g18570, Zosma02g02510, Zosma03g31630, Zosma01g29240, Zosma03g34160, Zosma05g32690, Zosma01g36000, Zosma01g00610, Zosma05g12410, Zosma03g12980,
Zosma05g28090, Zosma03g23820, Zosma06g08050, Zosma02g20620, Zosma04g17950, Zosma03g07560, Zosma04g02680, Zosma04g00200, Zosma02g20360, Zosma05g20780, Zosma05g27910, Zosma01g42200, Zosma01g14670, Zosma05g19600, Zosma03g31790, Zosma06g02060, Zosma04g12150, Zosma04g23380, Zosma03g18990, Zosma06g02290

Arginine methylation (4):
Zosma05g04360, Zosma01g40690, Zosma04g02600, Zosma01g05990

Phosphorylation (8):
Zosma01g00390, Zosma01g07440, Zosma01g10300, Zosma03g18130, Zosma05g02400, Zosma05g13360, Zosma05g32840, Zosma06g03230

PRC1 bifunctional ubiquitination and methylation reader complex (21):
Zosma06g30660, Zosma03g04440, Zosma03g15780, Zosma05g25220, Zosma02g19890, Zosma02g09570, Zosma04g01840, Zosma03g27290, Zosma05g22660, Zosma03g29040, Zosma03g18890, Zosma05g20530, Zosma03g25900, Zosma02g18510, Zosma06g12220, Zosma03g13870, Zosma01g30600, Zosma06g23960, Zosma05g21010, Zosma01g36810, Zosma03g22930

MapMan bin: Chromatin organisation > post-translational histone modification
Identifier: 12.3
Parent bin: Chromatin organisation
Child terms with annotated genes: Chromatin organisation > post-translational histone modification > histone acetylation (17); Chromatin organisation > post-translational histone modification > histone deacetylation (25); Chromatin organisation > post-translational histone modification > histone lysine methylation (70); Chromatin organisation > post-translational histone modification > histone arginine methylation (4); Chromatin organisation > post-translational histone modification > histone phosphorylation (8); Chromatin organisation > post-translational histone modification > PRC1 bifunctional histone ubiquitination and methylation reader complex (21)
